Drug metabolism - other enzymes - Acropora muricata (staghorn coral)
KEGG pathway amua00983
Organism: Acropora muricata (staghorn coral) (Eukaryotes > Animals > other Eumetazoa > Cnidarians)
Genes are placed on KEGG's reference pathway by orthology. The organism may not use every step.
Only part of this genome's gene assignments is listed here.
Class: Metabolism > Xenobiotics biodegradation and metabolism

## Reactions
Fluorouracil (JP19/USP/INN) <=> 5-Fluorouridine. 5-FU + alpha-D-Ribose 1-phosphate <=> 5-Fluorouridine + Orthophosphate (R08229, EC 2.4.2.3). Catalysed by uridine phosphorylase: 136891813.
Mercaptopurine (INN) => 6-Methylmercaptopurine. 6-Mercaptopurine + S-Adenosyl-L-methionine <=> 6-Methylmercaptopurine + S-Adenosyl-L-homocysteine (R08236, EC 2.1.1.67). Catalysed by thiopurine S-methyltransferase: 136902815.
6-Methylmercaptopurine => 6-Methylthiopurine 5'-monophosphate ribonucleotide. 6-Methylmercaptopurine + 5-Phospho-alpha-D-ribose 1-diphosphate <=> 6-Methylthiopurine 5'-monophosphate ribonucleotide + Diphosphate (R08238, EC 2.4.2.8). Catalysed by hypoxanthine phosphoribosyltransferase: 136892952.
Mercaptopurine (INN) => 6-Thioinosine-5'-monophosphate. 6-Mercaptopurine + 5-Phospho-alpha-D-ribose 1-diphosphate <=> 6-Thioinosine-5'-monophosphate + Diphosphate (R08237, EC 2.4.2.8). Catalysed by hypoxanthine phosphoribosyltransferase: 136892952.
6-Thioinosine-5'-monophosphate => 6-Methylthiopurine 5'-monophosphate ribonucleotide. 6-Thioinosine-5'-monophosphate + S-Adenosyl-L-methionine <=> 6-Methylthiopurine 5'-monophosphate ribonucleotide + S-Adenosyl-L-homocysteine (R08239, EC 2.1.1.67). Catalysed by thiopurine S-methyltransferase: 136902815.
6-Thioxanthine 5'-monophosphate => 6-Thioguanosine monophosphate. 6-Thioxanthine 5'-monophosphate + ATP + L-Glutamine + H2O <=> 6-Thioguanosine monophosphate + AMP + Diphosphate + L-Glutamate (R08244, EC 6.3.5.2). Catalysed by GMP synthase (glutamine-hydrolysing): 136927086.
6-Thioguanosine monophosphate => 6-Methylthioguanosine monophosphate. 6-Thioguanosine monophosphate + S-Adenosyl-L-methionine <=> 6-Methylthioguanosine monophosphate + S-Adenosyl-L-homocysteine (R08246, EC 2.1.1.67). Catalysed by thiopurine S-methyltransferase: 136902815.
Tioguanine (INN) => 6-Thioguanosine monophosphate. Thioguanine + 5-Phospho-alpha-D-ribose 1-diphosphate <=> 6-Thioguanosine monophosphate + Diphosphate (R08245, EC 2.4.2.8). Catalysed by hypoxanthine phosphoribosyltransferase: 136892952.
